Organism: Trichormus variabilis ATCC 29413. Proteins placed by automatic annotation (unreviewed entries).

Sub-pathway: 2-amino-4-hydroxy-6-hydroxymethyl-7,8-dihydropteridine diphosphate from 7,8-dihydroneopterin triphosphate
Step 3 of 4: dihydroneopterin aldolase (EC 4.1.2.25). Genes: Ava_3225 (Q3M853)
  7,8-dihydroneopterin = 6-hydroxymethyl-7,8-dihydropterin + glycolaldehyde [RHEA:10540]
Step 4 of 4: 2-amino-4-hydroxy-6-hydroxymethyldihydropteridine diphosphokinase (EC 2.7.6.3). Genes: Ava_0949 (Q3MEL3)
  6-hydroxymethyl-7,8-dihydropterin + ATP = (7,8-dihydropterin-6-yl)methyl diphosphate + AMP + H(+) [RHEA:11412]

Sub-pathway: 7,8-dihydrofolate from 2-amino-4-hydroxy-6-hydroxymethyl-7,8-dihydropteridine diphosphate and 4-aminobenzoate
Step 1 of 2: dihydropteroate synthase (EC 2.5.1.15). Genes: Ava_3289 (Q3M7Y9)
  (7,8-dihydropterin-6-yl)methyl diphosphate + 4-aminobenzoate = 7,8-dihydropteroate + diphosphate [RHEA:19949]

Pathway: tetrahydrofolate biosynthesis (cofactor biosynthesis) in Trichormus variabilis ATCC 29413.
